L-homocysteine biosynthesis in Thermoproteus uzoniensis 768-20

Class: Amino-acid biosynthesis. Proteins placed by automatic annotation (unreviewed entries).

Sub-pathway: L-homocysteine from S-adenosyl-L-homocysteine
Step 1 of 1: adenosylhomocysteinase (EC 3.13.2.1). Genes: ahcY (TUZN_1928, F2L4F5)
  S-adenosyl-L-homocysteine + H2O = L-homocysteine + adenosine [RHEA:21708]
